Pentose and glucuronate interconversion in Buttiauxella brennerae ATCC 51605

Class: Carbohydrate metabolism. Proteins placed by automatic annotation (unreviewed entries).

Member: glucuronate isomerase (EC 5.3.1.12). Genes: uxaC (M975_4342, A0A1B7IEP0), uxaC (M975_1744, A0A1B7IQ35)
  D-glucuronate = D-fructuronate [RHEA:13049]
  aldehydo-D-galacturonate = keto-D-tagaturonate [RHEA:27702]
Member: tagaturonate reductase (EC 1.1.1.58). Genes: uxaB (M975_1492, A0A1B7IRC9)
  D-altronate + NAD(+) = keto-D-tagaturonate + NADH + H(+) [RHEA:17813]
Member: mannonate dehydratase (EC 4.2.1.8). Genes: uxuA (M975_2426, A0A1B7IN68)
  D-mannonate = 2-dehydro-3-deoxy-D-gluconate + H2O [RHEA:20097]
